Organism: Erigeron canadensis
Source: MapMan bin assignment (PLAZA 5.0)

Threonylcarbamoyl-AMP synthase (3):
ECA238G1207, ECA248G0132, ECA236G2817

KEOPS/EKC threonylcarbamoyl-AMP synthase complex (5):
ECA248G2232, ECA233G2756, ECA232G1226, ECA246G0584, ECA234G4670

Mitochondrial tRNA threonylcarbamoyl transferase (1):
ECA234G2802

TRNA (1):
ECA236G3989

MapMan bin: RNA processing > RNA modification > N6-threonylcarbamoylation
Identifier: 16.5.2
Parent bin: RNA processing > RNA modification
Child terms with annotated genes: RNA processing > RNA modification > N6-threonylcarbamoylation > threonylcarbamoyl-AMP synthase (SUA5) (3); RNA processing > RNA modification > N6-threonylcarbamoylation > KEOPS/EKC threonylcarbamoyl-AMP synthase complex (5); RNA processing > RNA modification > N6-threonylcarbamoylation > mitochondrial tRNA threonylcarbamoyl transferase (1); RNA processing > RNA modification > N6-threonylcarbamoylation > tRNA adenine-N6-methyltransferase (1)
